Organism: Homo sapiens
Evidence: text mining, prediction, high-throughput screens or automatic expansion of pathway diagrams; not curated as such by hand

Text-mined or predicted regulation:
Transcription factors without a cited paper, each regulates transcription of [this gene product]: CEBPA, E2F1, FOXA1 [PAZAR, DoRothEA confidence D]

Target: FANCD2OS
Identifier: Q96PS1
Protein name: FANCD2 opposite strand protein